L-leucine biosynthesis in Cycloclasticus zancles 78-ME

Class: Amino-acid biosynthesis. Proteins placed by automatic annotation (unreviewed entries).

Sub-pathway: L-leucine from 3-methyl-2-oxobutanoate
Step 1 of 4: 2-isopropylmalate synthase (EC 2.3.3.13). Genes: leuA (CYCME_0994, S5TEV0)
  3-methyl-2-oxobutanoate + acetyl-CoA + H2O = (2S)-2-isopropylmalate + CoA + H(+) [RHEA:21524]
Step 2 of 4: 3-isopropylmalate dehydratase (EC 4.2.1.33). Genes: leuD (CYCME_2325, S5TA74), leuC (CYCME_2326, S5TIC2)
  (2R,3S)-3-isopropylmalate = (2S)-2-isopropylmalate [RHEA:32287]
Step 3 of 4: 3-isopropylmalate dehydrogenase (EC 1.1.1.85). Genes: leuB (CYCME_2323, S5TAJ9)
  (2R,3S)-3-isopropylmalate + NAD(+) = 4-methyl-2-oxopentanoate + CO2 + NADH [RHEA:32271]
Step 4 of 4: branched-chain-amino-acid transaminase (EC 2.6.1.42). Genes: ilvE (CYCME_0676, S5TDX1)
  L-valine + 2-oxoglutarate = 3-methyl-2-oxobutanoate + L-glutamate [RHEA:24813]
  L-leucine + 2-oxoglutarate = 4-methyl-2-oxopentanoate + L-glutamate [RHEA:18321]
  L-isoleucine + 2-oxoglutarate = (S)-3-methyl-2-oxopentanoate + L-glutamate [RHEA:24801]

Not placed at a step:
Other members. Genes: leuA2 (CYCME_2324, S5TZH4)
